One subsystem of EMBL GEMs Deinococcus pimensis DSM 21231, a genome-scale metabolic model of Deinococcus pimensis DSM 21231: 7 reactions and 1 gene.
The model file names no subsystems; reactions are grouped by the subsystem or pathway that their identifiers have in BiGG, VMH, KEGG or MetaCyc, so a group may be only a fragment of its pathway.

1. FMN dependent monooxygenase  ethanesulfonate
   O2 + Ethanesulfonate + Flavin mononucleotide reduced -> Acetaldehyde + FMN + H+ + H2O + Sulfite  (cytosol)
   Genes: WP_027482747.1

2. FmnRD dependent monooxygenase  methanesulfonate
   Methanesulfonate + O2 + Flavin mononucleotide reduced -> Formaldehyde + FMN + H+ + H2O + Sulfite  (cytosol)
   Genes: WP_027482747.1

3. FMN dependent monooxygenase  butanesulfonate
   O2 + Butanesulfonate + Flavin mononucleotide reduced -> Butanal + FMN + H+ + H2O + Sulfite  (cytosol)
   Genes: WP_027482747.1

4. FMN dependent monooxygenase  hexanesulfonate
   O2 + Flavin mononucleotide reduced + Hexanesulfonate -> FMN + H+ + H2O + Sulfite + Hexanal  (cytosol)
   Genes: WP_027482747.1

5. FMN dependent monooxygenase  taurine
   O2 + Taurine + Flavin mononucleotide reduced -> FMN + H+ + H2O + Sulfite + Aminoacetaldehyde  (cytosol)
   Genes: WP_027482747.1

6. FMN dependent monooxygenase  sulfoacetate
   O2 + Flavin mononucleotide reduced + Sulfoacetate -> FMN + Glyoxylate + H+ + H2O + Sulfite  (cytosol)
   Genes: WP_027482747.1

7. FMN dependent monooxygenase  isethionate
   O2 + Flavin mononucleotide reduced + Isethionate -> FMN + Glycolaldehyde + H+ + H2O + Sulfite  (cytosol)
   Genes: WP_027482747.1

Subsystem: Phosphate and sulfur